# lipid metabolism > FA synthesis and FA elongation > beta hydroxyacyl ACP dehydratase

Organism: Physcomitrium patens
Source: MapMan bin assignment (MapMan 3, cosmoss V1.6)

Genes assigned to this bin (3):
- Pp1s79_167V6.1
- Pp1s196_99V6.1
- Pp1s137_144V6.1

Identifier: 11.1.5
Parent bin: lipid metabolism > FA synthesis and FA elongation
